Pathway: Streptomycin biosynthesis - Pontibacter sp. SGAir0037
KEGG pathway pont00521
Organism: Pontibacter sp. SGAir0037 (Prokaryotes > Bacteria > Bacteroidota > Pontibacter)
Projected from a reference pathway through KEGG orthologs, so not all of it need apply to this organism.
Only part of this genome's gene assignments is listed here.
Class: Metabolism > Biosynthesis of other secondary metabolites

[Reactions]
dTDP-4-oxo-6-deoxy-D-glucose <=> dTDP-4-dehydro-beta-L-rhamnose (R06514, EC 5.1.3.13). Catalysed by dTDP-4-dehydrorhamnose 3,5-epimerase: rfbC (C1N53_00470), rfbC (C1N53_11065), rfbC (C1N53_16280).
D-Glucose 6-phosphate <=> 1D-myo-Inositol 3-phosphate (R07324, EC 5.5.1.4). Catalysed by myo-inositol-1-phosphate synthase: C1N53_04005.
D-Glucose => D-Glucose 6-phosphate. ATP + D-Glucose <=> ADP + D-Glucose 6-phosphate (R00299, EC 2.7.1.2). Catalysed by glucokinase: C1N53_04110, C1N53_07885.

[Modules complete in this genome]
dTDP-L-Rha biosynthesis, Glc-1P => dTDP-L-Rha (M00793)
